Pathway: Autophagy - other - Kwoniella shivajii
KEGG pathway ksh04136
Organism: Kwoniella shivajii (Eukaryotes > Fungi > Basidiomycetes > Tremellomycetes)
Projected from a reference pathway through KEGG orthologs, so not all of it need apply to this organism.
Class: Cellular Processes > Transport and catabolism

Autophagy is a degradative pathway for the removal of cytoplasmic materials in eukaryotic cells, and is characterized by the formation of a double-membrane structure called the autophagosome, either in a housekeeping capacity or during stress and senescence. The process of autophagy could be divided into several stages: induction, vesicle nucleation, elongation and closure, and fusion and digestion. Most essential autophagic machineries are conserved throughout eukaryotes (see map04140 for animals and map04138 for fungi). This map is for other eukaryotes including plants and protists, where autophagy related genes (ATGs) play similar roles in the life cycle. However, autophagy has been relatively less studied in lower eukaryotes.

Interactions and regulation (reference wiring, genes placed by orthology):
* IL334_003384/IL334_004641 binds IL334_005860.
* IL334_005860 binds IL334_001296.
* The complex of IL334_003384/IL334_004641 + IL334_005860 + IL334_001296 inhibits the complex of IL334_006809 + IL334_007608 + IL334_002039 + IL334_007371 by phosphorylation.
* The complex of IL334_003384/IL334_004641 + IL334_005860 + IL334_001296 activates IL334_001989.
* IL334_001989 activates IL334_005378.
* IL334_005378 inhibits the complex of IL334_006809 + IL334_007608 + IL334_002039 + IL334_007371 by dephosphorylation.
* IL334_006809 activates IL334_007608.
* IL334_007608 binds IL334_007371 and IL334_002039.
* IL334_002039 binds IL334_007371.
* IL334_004106 activates 1-Phosphatidyl-D-myo-inositol by phosphorylation.
* IL334_001781 binds IL334_007403.
* The complex of IL334_007403 + IL334_001781 indirectly activates IL334_006229.
* The complex of IL334_007403 + IL334_001781 activates IL334_000726.
* IL334_000726 activates IL334_006229.
* IL334_000633 activates IL334_006229.
* IL334_000633 inhibits the complex of IL334_006229 + Phosphatidylethanolamine.
* IL334_001995 activates IL334_007403 and IL334_006229.

Genes:
* IL334_003384 (87955515): (RefSeq) uncharacterized protein [K07204]
* IL334_004641 (87956772): (RefSeq) uncharacterized protein [K07204]
* IL334_005860 (87957990): (RefSeq) uncharacterized protein [K07203; EC 2.7.11.1]
* IL334_001296 (87953427): (RefSeq) uncharacterized protein [K08266]
* IL334_006809 (87958939): (RefSeq) serine/threonine-protein kinase ATG1 [K08269; EC 2.7.11.1]
* IL334_007608 (87959738): (RefSeq) uncharacterized protein [K08331]
* IL334_007371 (87959501): (RefSeq) uncharacterized protein [K19730]
* IL334_002039 (87954170): (RefSeq) uncharacterized protein [K08330]
* IL334_001989 (87954120): (RefSeq) uncharacterized protein [K17606]
* IL334_005378 (87957509): (RefSeq) serine/threonine-protein phosphatase PP2A catalytic subunit [K04382; EC 3.1.3.16]
* IL334_003698 (87955829): (RefSeq) uncharacterized protein [K17907]
* IL334_003851 (87955982): (RefSeq) uncharacterized protein [K17906]
* IL334_006674 (87958804): (RefSeq) uncharacterized protein [K17908]
* IL334_001121 (87953252): (RefSeq) uncharacterized protein [K08334]
* IL334_004106 (87956237): (RefSeq) uncharacterized protein [K00914; EC 2.7.1.137]
* IL334_000597 (87952728): (RefSeq) uncharacterized protein [K08333; EC 2.7.11.1]
* IL334_007403 (87959533): (RefSeq) ubiquitin-like protein ATG12 [K08336]
* IL334_001781 (87953912): (RefSeq) uncharacterized protein [K08339]
* IL334_001995 (87954126): (RefSeq) E1-like protein-activating enzyme Gsa7p/Apg7p [K08337]
* IL334_000726 (87952857): (RefSeq) uncharacterized protein [K08343]
* IL334_006229 (87958359): (RefSeq) uncharacterized protein [K08341]
* IL334_000633 (87952764): (RefSeq) uncharacterized protein [K08342; EC 3.4.22.-]
